A KEGG organism pathway
Organism: Rhynchophorus ferrugineus (red palm weevil) (Eukaryotes > Animals > Insects > Coleoptera)
Projected from a reference pathway through KEGG orthologs, so not all of it need apply to this organism.

Genes:
  143200882: ubiquitin-conjugating enzyme E2 R [K02207; EC 2.3.2.23]
  RpL40 (143193711): ubiquitin-large subunit ribosomal protein L40e [K02927]
  RpS27A (143191111): ubiquitin-small subunit ribosomal protein S27Ae [K02977]
  143191986: S-phase kinase-associated protein 1-like [K03094]
  SkpA (143204791): S-phase kinase-associated protein 1 [K03094]
  Traf6 (143204917): (RefSeq) TNF-receptor-associated factor 6 [K03175; EC 2.3.2.27]
  Uba1 (143198153): ubiquitin-activating enzyme E1 [K03178; EC 6.2.1.45]
  Cul1 (143201647): cullin 1 [K03347]
  shtd (143193317): (RefSeq) anaphase promoting complex subunit 1 [K03348]
  morula (143198717): (RefSeq) anaphase promoting complex subunit morula [K03349]
  Cdc27 (143203638): (RefSeq) cell division cycle protein 27 isoform X1 [K03350]
  APC4 (143189989): (RefSeq) anaphase-promoting complex subunit 4 [K03351]
  ida (143199056): (RefSeq) anaphase promoting complex subunit 5 ida [K03352]
  Cdc16 (143190375): (RefSeq) cell division cycle protein 16 [K03353]
  APC7 (143200309): (RefSeq) anaphase-promoting complex subunit 7 [K03354]
  Cdc23 (143192909): (RefSeq) cell division cycle protein 23 [K03355]
  APC10 (143205164): (RefSeq) anaphase-promoting complex subunit 10 [K03357]
  lmgA (143193416): (RefSeq) anaphase promoting complex subunit lemming A [K03358]
  143191188: anaphase-promoting complex subunit CDC26-like [K03359]
  slmb (143194769): (RefSeq) beta-transducin repeat containing E3 ubiquitin protein ligase slmb isoform X1 [K03362]
  fzy (143190115): (RefSeq) cell division cycle 20 protein fzy [K03363]
  cort (143204294): (RefSeq) cdc20/fizzy protein cortex [K03363]
  fzr (143196573): cell division cycle 20-like protein 1, cofactor of APC complex [K03364]
  Roc1a (143204514): E3 ubiquitin-protein ligase RBX1 [K03868; EC 2.3.2.32]
  Cul3 (143202319): cullin 3 [K03869]
  Cul2 (143194294): cullin 2 [K03870]
  143196160: von Hippel-Lindau disease tumor supressor [K03871]
  Vhl (143196530): von Hippel-Lindau disease tumor supressor [K03871]
  EloC (143201611): elongin-C [K03872]
  Skp2 (143199598): F-box and leucine-rich repeat protein 1 (S-phase kinase-associated protein 2) [K03875]
  143190285: uncharacterized protein LOC143190285 [K04506; EC 2.3.2.27]
  143190778: uncharacterized protein LOC143190778 [K04506; EC 2.3.2.27]
  sina (143197018): E3 ubiquitin-protein ligase sina [K04506; EC 2.3.2.27]
  143202016: uncharacterized protein LOC143202016 [K04506; EC 2.3.2.27]
  Ubc10 (143193255): ubiquitin-conjugating enzyme E2 L3 [K04552; EC 2.3.2.23]
  143193081: ubiquitin-conjugating enzyme E2 J2 [K04554; EC 2.3.2.23]
  Ubc7 (143203424): ubiquitin-conjugating enzyme E2 G2 [K04555; EC 2.3.2.23]
  park (143194740): (RefSeq) E3 ubiquitin-protein ligase parkin [K04556; EC 2.3.2.31]
  Ubc4 (143204021): ubiquitin-conjugating enzyme (huntingtin interacting protein 2) [K04649; EC 2.3.2.23]
  Smurf (143206839): (RefSeq) SMAD specific E3 ubiquitin protein ligase [K04678; EC 2.3.2.26]
  Su(var)2-10 (143200796): E3 SUMO-protein ligase PIAS1 [K04706; EC 2.3.2.-]
  Cbl (143198025): (RefSeq) E3 ubiquitin-protein ligase CBL isoform X1 [K04707; EC 2.3.2.27]
  Su(dx) (143202318): (RefSeq) WW domain containing E3 ubiquitin protein ligase suppressor of deltex [K05633; EC 2.3.2.26]
  143192005: uncharacterized protein LOC143192005 isoform X1 [K06643; EC 2.3.2.27]
  vih (143201750): ubiquitin-conjugating enzyme E2 C [K06688; EC 2.3.2.23]
  eff (143190137): ubiquitin-conjugating enzyme E2 D [K06689; EC 2.3.2.23]
  RhoBTB (143199602): Rho-related BTB domain-containing protein 1/2 [K07868]
  143201076: polyubiquitin-A-like [K08770]
  143201077: polyubiquitin-A-like [K08770]
  STUB1 (143201467): (RefSeq) STIP1 homology and U-box containing protein 1 [K09561; EC 2.3.2.27]
  143190318: E3 ubiquitin-protein ligase RFWD2 [K10143; EC 2.3.2.27]
  Rchy1 (143195612): RING finger and CHY zinc finger domain-containing protein 1 [K10144; EC 2.3.2.27]
  ago (143198447): (RefSeq) F-box and WD-40 domain protein 7 isoform X1 [K10260]
  Keap1 (143199374): kelch-like protein 19 [K10456]
  abo (143203243): de-etiolated-1 [K10571]
  Ube2g1 (143193759): ubiquitin-conjugating enzyme E2 G1 [K10575; EC 2.3.2.23]
  UbcE2H (143197022): ubiquitin-conjugating enzyme E2 H [K10576; EC 2.3.2.23]
  lwr (143194782): ubiquitin-conjugating enzyme E2 I [K10577]
  143203741: ubiquitin-conjugating enzyme E2 J1 [K10578; EC 2.3.2.23]
  UbcE2M (143204181): ubiquitin-conjugating enzyme E2 M [K10579; EC 2.3.2.34]
  143195388: ubiquitin-conjugating enzyme E2 O [K10581; EC 2.3.2.24]
  143192000: ubiquitin-conjugating enzyme E2 S [K10583; EC 2.3.2.23]
  Bruce (143200775): baculoviral IAP repeat-containing protein 6 (apollon) [K10586; EC 2.3.2.23]
  Ube3a (143191244): ubiquitin-protein ligase E3 A [K10587; EC 2.3.2.26]
  143191822: ubiquitin-protein ligase E3 B [K10588; EC 2.3.2.26]
  143201962: ubiquitin-protein ligase E3 C [K10589; EC 2.3.2.26]
  ctrip (143192907): E3 ubiquitin-protein ligase TRIP12 [K10590; EC 2.3.2.26]
  Nedd4 (143200617): (RefSeq) E3 ubiquitin-protein ligase Nedd4 isoform X1 [K10591; EC 2.3.2.26]
  HUWE1 (143197111): E3 ubiquitin-protein ligase HUWE1 [K10592; EC 2.3.2.26]
  hyd (143202418): E3 ubiquitin-protein ligase EDD1 [K10593; EC 2.3.2.26]
  HERC2 (143196594): (RefSeq) E3 ubiquitin-protein ligase HERC2 [K10595; EC 2.3.2.26]
  Ube4B (143197114): ubiquitin conjugation factor E4 B [K10597; EC 2.3.2.27]
  143199379: RING-type E3 ubiquitin-protein ligase PPIL2 [K10598; EC 5.2.1.8]
  Prp19 (143199380): (RefSeq) pre-mRNA processing factor 19 [K10599; EC 2.3.2.27]
  Ubox5 (143190051): U-box domain-containing protein 5 [K10600; EC 2.3.2.27]
  sip3 (143201712): E3 ubiquitin-protein ligase synoviolin [K10601; EC 2.3.2.27]
  Fancl (143193855): E3 ubiquitin-protein ligase FANCL [K10606; EC 2.3.2.27]
  143190252: tripartite motif-containing protein 37 [K10608; EC 2.3.2.27]
  Cul4 (143197227): cullin 4 [K10609]
  pic (143201244): DNA damage-binding protein 1 [K10610]
  Cul5 (143195861): cullin 5 [K10612]
  Aos1 (143202481): ubiquitin-like 1-activating enzyme E1 A [K10684; EC 6.2.1.45]
  Uba2 (143199086): ubiquitin-like 1-activating enzyme E1 B [K10685; EC 6.2.1.45]
  Uba3 (143194744): NEDD8-activating enzyme E1 [K10686; EC 6.2.1.64]
  143198018: ubiquitin-conjugating enzyme E2 W [K10688; EC 2.3.2.23, 2.3.2.25]
  143201681: anaphase-promoting complex subunit 13 [K12456]
  Diap2 (143193163): baculoviral IAP repeat-containing protein 2/3 [K16060]
  143193212: baculoviral IAP repeat-containing protein 7/8 [K16061]
  Ubc2 (143199406): ubiquitin-conjugating enzyme E2 E [K20217; EC 2.3.2.23]
  143206960: anaphase-promoting complex subunit 15-like [K25228]

This pathway is Ubiquitin mediated proteolysis - Rhynchophorus ferrugineus (red palm weevil).
KEGG pathway rfg04120
Class: Genetic Information Processing > Folding, sorting and degradation
